A KEGG organism pathway
Organism: Galeopterus variegatus (Sunda flying lemur) (Eukaryotes > Animals > Mammals > Dermoptera)
Derived from the reference map by orthology, which does not show that the pathway is active here.

Interactions and regulation (reference wiring, genes placed by orthology):
  Key: -> activation, -| inhibition, => induced expression, =| repressed expression, --- binding, -+- dissociation, ..> indirect effect, -/- lost interaction, ... state change.
  TGFA -> EGFR/103604776 [EGFR]
  EGFR/103604776 [EGFR] -> SHC1 group (SHC1, SHC2, SHC3, SHC4); PIK3CD group (PIK3CD, PIK3CA, PIK3CB, PIK3R3, PIK3R2, PIK3R1)
  EGFR/103604776 [EGFR] -> PLCG1/PLCG2 (indirect effect)
  SHC1 group -> GRB2
  GRB2 -> SOS2
  SOS2 -> HRAS/KRAS/NRAS
  HRAS/KRAS/NRAS -> ARAF/BRAF/RAF1
  ARAF/BRAF/RAF1 -> MAP2K1/MAP2K2 (phosphorylation)
  MAP2K1/MAP2K2 -> MAPK1/MAPK3 (phosphorylation)
  PLCG1/PLCG2 -> D-myo-Inositol 1,4,5-trisphosphate; Diacylglycerol
  Diacylglycerol -> PRKCA group (PRKCA, PRKCB, PRKCG, 103583388 [PRKCG])
  PRKCA group -> ELK1
  PIK3CD group -> Phosphatidylinositol-3,4,5-trisphosphate
  Phosphatidylinositol-3,4,5-trisphosphate -> AKT3 group (AKT3, AKT1, AKT2, 103605698 [AKT])
  AKT3 group -> MTOR (indirect effect)
  AKT3 group -| BAD
  BAD -| BCL2L1
  MTOR -> RPS6KB2/RPS6KB1
  Calcium cation -> PRKCA group
  RB1 -/- E2F1/E2F2/E2F3
  IGF2 -> IGF1R
  IGF1R -> SHC1 group; PIK3CD group
  PTEN -/- Phosphatidylinositol-3,4,5-trisphosphate
  TP53 -/- CDKN1A; GADD45G/GADD45A/GADD45B; BAX; BAK1; DDB2; POLK
  CDKN2A -/- the complex of CDK4/CDK6 + CCND1
  the complex of CDK4/CDK6 + CCND1 phosphorylates RB1
  RB1 -+- E2F1/E2F2/E2F3
  TGFB2 group (TGFB2, TGFB3, 103599185 [TGFB1], 103599191 [TGFB1]) -> the complex of TGFBR1 + TGFBR2
  the complex of TGFBR1 + TGFBR2 -/- SMAD2/SMAD3
  SMAD2/SMAD3 --- SMAD4
  WNT1 group (WNT1, WNT2B, WNT2, WNT3, WNT5B, WNT5A, WNT6, WNT7A, WNT7B, WNT8B, WNT8A, WNT9B, WNT9A, WNT10B, WNT10A, WNT11, WNT16, 103605695 [WNT3], 103598980 [WNT4], 103607489 [WNT9]) -> the complex of LRP5/LRP6 + FZD1 group (FZD1, FZD7, FZD2, FZD3, FZD4, FZD5, FZD6, FZD9, FZD10)
  FZD1 group -> DVL2/DVL3/DVL1
  DVL2/DVL3/DVL1 --- FRAT1/FRAT2
  DVL2/DVL3/DVL1 -| GSK3B
  Superoxide -| KEAP1
  KEAP1 -| NFE2L2
  Acrolein -| KEAP1
  Hydroperoxyl radical -| KEAP1
  4-Hydroxynonenal -| KEAP1
  the complex of AXIN1/AXIN2 + APC/APC2 + GSK3B -| the complex of CSNK1A1 + CTNNB1 (phosphorylation)
  Hydrogen peroxide -| KEAP1
  Nitric oxide -| KEAP1
  CTNNB1 -> TCF7 group (TCF7, TCF7L1, TCF7L2, LEF1)
  TCF7 group => MYC; CCND1
  Hydroxyl radical -| KEAP1
  NFE2L2 => HMOX1/103582640 [HMOX1]; NQO1; GSTM3 group (GSTM3, MGST2, GSTO2, MGST3, MGST1, GSTO1, GSTA4, GSTP1, 103583638 [GST], 103585612 [GST], 103585621 [GST], 103587154 [GST], 103587155 [GST], 103587156 [GST], 103587157 [GST], 103605424 [GST], 103609025 [GST]); TXNRD1 group (TXNRD1, TXNRD2, 103581816 [TXNRD], 103582087 [TXNRD])
  HGF -> MET
  MET -> GRB2; GAB1
  GAB1 -> PIK3CD group
  AKT3 group -| BAD (phosphorylation)
  the complex of ARID1B/ARID1A + ACTG1/103593038 [ACTB_G1] + PHF10/DPF3/DPF1 + ACTL6A/ACTL6B + SMARCD3 group (SMARCD3, SMARCD2, SMARCD1, 103610632 [SMARCD]) + SMARCE1 --- the complex of SMARCB1 + SMARCC1/SMARCC2 + SMARCA4
  the complex of SMARCB1 + SMARCC1/SMARCC2 + SMARCA4 --- the complex of ARID2 + PBRM1 + SMARCE1 + BRD7 + ACTG1/103593038 [ACTB_G1] + ACTL6A/ACTL6B + SMARCD3 group + PHF10/DPF3/DPF1

Genes:
  WNT2B (103593776): protein Wnt-2b [K00182]
  WNT2 (103597215): protein Wnt-2 [K00182]
  WNT3 (103597574): proto-oncogene Wnt-3 [K00312]
  103605695: wingless-type MMTV integration site family, member 3 [K00312]
  NQO1 (103586589): NAD(P)H dehydrogenase [quinone] 1 [K00355; EC 1.6.5.2]
  103598980: wingless-type MMTV integration site family, member 4 [K00408]
  WNT5B (103590234): protein Wnt-5b [K00444]
  WNT5A (103597246): protein Wnt-5a isoform X1 [K00444]
  WNT6 (103600246): protein Wnt-6 isoform X1 [K00445]
  103582640: heme oxygenase 1-like [K00510; EC 1.14.14.18]
  HMOX1 (103605520): heme oxygenase 1 [K00510; EC 1.14.14.18]
  WNT7A (103590674): protein Wnt-7a [K00572]
  WNT7B (103609951): protein Wnt-7b [K00572]
  WNT8B (103588804): protein Wnt-8b [K00714]
  WNT8A (103605402): protein Wnt-8a [K00714]
  103583638: uncharacterized protein LOC103583638 [K00799; EC 2.5.1.18]
  103585612: glutathione S-transferase Mu 1 [K00799; EC 2.5.1.18]
  103585621: glutathione S-transferase Mu 1-like [K00799; EC 2.5.1.18]
  GSTM3 (103585630): glutathione S-transferase Mu 3 [K00799; EC 2.5.1.18]
  103587154: glutathione S-transferase theta-2B-like isoform X1 [K00799; EC 2.5.1.18]
  103587155: glutathione S-transferase theta-4 [K00799; EC 2.5.1.18]
  103587156: glutathione S-transferase theta-1-like [K00799; EC 2.5.1.18]
  103587157: glutathione S-transferase theta-1 isoform X1 [K00799; EC 2.5.1.18]
  MGST2 (103587634): microsomal glutathione S-transferase 2 [K00799; EC 2.5.1.18]
  GSTO2 (103593805): glutathione S-transferase omega-2 [K00799; EC 2.5.1.18]
  MGST3 (103595313): microsomal glutathione S-transferase 3 [K00799; EC 2.5.1.18]
  MGST1 (103601973): microsomal glutathione S-transferase 1 [K00799; EC 2.5.1.18]
  GSTO1 (103605422): glutathione S-transferase omega-1 [K00799; EC 2.5.1.18]
  103605424: glutathione S-transferase omega-2-like [K00799; EC 2.5.1.18]
  103609025: glutathione S-transferase A2 isoform X1 [K00799; EC 2.5.1.18]
  GSTA4 (103609252): glutathione S-transferase A4 isoform X1 [K00799; EC 2.5.1.18]
  PIK3CD (103586572): phosphatidylinositol 4,5-bisphosphate 3-kinase catalytic subunit delta isoform isoform X1 [K00922; EC 2.7.1.153]
  PIK3CA (103586784): phosphatidylinositol 4,5-bisphosphate 3-kinase catalytic subunit alpha isoform [K00922; EC 2.7.1.153]
  PIK3CB (103587883): phosphatidylinositol 4,5-bisphosphate 3-kinase catalytic subunit beta isoform [K00922; EC 2.7.1.153]
  WNT9B (103597576): protein Wnt-9b [K01064]
  WNT9A (103605697): protein Wnt-9a [K01064]
  103607489: wingless-type MMTV integration site family, member 9 [K01064]
  PTEN (103592918): phosphatidylinositol 3,4,5-trisphosphate 3-phosphatase and dual-specificity protein phosphatase PTEN [K01110; EC 3.1.3.16, 3.1.3.48, 3.1.3.67]
  PLCG1 (103606318): 1-phosphatidylinositol 4,5-bisphosphate phosphodiesterase gamma-1 isoform X1 [K01116; EC 3.1.4.11]
  WNT10B (103588855): protein Wnt-10b [K01357]
  WNT10A (103600247): protein Wnt-10a [K01357]
  WNT11 (103590450): protein Wnt-11 [K01384]
  WNT16 (103605007): protein Wnt-16 isoform X1 [K01558]
  APC (103586841): adenomatous polyposis coli protein isoform X1 [K02085]
  APC2 (103608971): adenomatous polyposis coli protein 2 [K02085]
  CDK4 (103609174): cyclin-dependent kinase 4 [K02089; EC 2.7.11.22]
  CDK6 (103590136): cyclin-dependent kinase 6 [K02091; EC 2.7.11.22]
  CTNNB1 (103600945): catenin beta-1 isoform X1 [K02105]
  AXIN1 (103604797): axin-1 isoform X1 [K02157]
  BAD (103586204): bcl2 antagonist of cell death [K02158]
  BAX (103587762): apoptosis regulator BAX isoform X1 [K02159]
  FZD2 (103595017): frizzled-2 [K02235]
  FZD3 (103604077): frizzled-3 [K02329]
  DVL2 (103591440): segment polarity protein dishevelled homolog DVL-2 [K02353]
  DVL3 (103593898): segment polarity protein dishevelled homolog DVL-3 isoform X1 [K02353]
  DVL1 (103594862): segment polarity protein dishevelled homolog DVL-1 [K02353]
  FZD4 (103590315): frizzled-4 [K02354]
  FZD5 (103586698): frizzled-5 [K02375]
  FZD6 (103594788): frizzled-6 [K02376]
  FZD1 (103596055): frizzled-1 [K02432]
  FZD7 (103597620): LOW QUALITY PROTEIN: frizzled-7 [K02432]
  TCF7 (103592399): transcription factor 7 isoform X1 [K02620]
  PIK3R3 (103585463): LOW QUALITY PROTEIN: phosphatidylinositol 3-kinase regulatory subunit gamma [K02649]
  PIK3R2 (103593683): phosphatidylinositol 3-kinase regulatory subunit beta [K02649]
  PIK3R1 (103608454): phosphatidylinositol 3-kinase regulatory subunit alpha isoform X1 [K02649]
  PRKCA (103599847): protein kinase C alpha type [K02677; EC 2.7.11.13]
  HRAS (103610513): GTPase HRas isoform X1 [K02833]
  FZD9 (103596654): frizzled-9 [K02842]
  FZD10 (103596735): frizzled-10 [K02842]
  LRP5 (103588008): low-density lipoprotein receptor-related protein 5 [K03068]
  LRP6 (103594136): low-density lipoprotein receptor-related protein 6 [K03068]
  FRAT1 (103590897): proto-oncogene FRAT1 [K03069]
  GSK3B (103595392): glycogen synthase kinase-3 beta isoform X1 [K03083; EC 2.7.11.26]
  FRAT2 (103590898): GSK-3-binding protein FRAT2 [K03096]
  SOS2 (103589434): son of sevenless homolog 2 isoform X1 [K03099]
  WNT1 (103588854): proto-oncogene Wnt-1 [K03209]
  POLK (103598508): DNA polymerase kappa [K03511; EC 2.7.7.7]
  EGFR (103595295): epidermal growth factor receptor [K04361; EC 2.7.10.1]
  103604776: epidermal growth factor receptor-like [K04361; EC 2.7.10.1]
  GRB2 (103585172): growth factor receptor-bound protein 2 [K04364]
  BRAF (103596180): serine/threonine-protein kinase B-raf isoform X1 [K04365; EC 2.7.11.1]
  RAF1 (103590618): RAF proto-oncogene serine/threonine-protein kinase [K04366; EC 2.7.11.1]
  MAP2K1 (103596129): dual specificity mitogen-activated protein kinase kinase 1 [K04368; EC 2.7.12.2]
  MAP2K2 (103600170): dual specificity mitogen-activated protein kinase kinase 2 isoform X1 [K04369; EC 2.7.12.2]
  MAPK1 (103592192): mitogen-activated protein kinase 1 [K04371; EC 2.7.11.24]
  MAPK3 (103600324): mitogen-activated protein kinase 3 [K04371; EC 2.7.11.24]
  ELK1 (103594186): ETS domain-containing protein Elk-1 isoform X1 [K04375]
  MYC (103587820): myc proto-oncogene protein [K04377]
  AXIN2 (103597471): axin-2 isoform X1 [K04385]
  TGFBR2 (103591905): TGF-beta receptor type-2 isoform X1 [K04388; EC 2.7.11.30]
  GADD45G (103588373): growth arrest and DNA damage-inducible protein GADD45 gamma [K04402]
  GADD45A (103592005): growth arrest and DNA damage-inducible protein GADD45 alpha [K04402]
  GADD45B (103597016): growth arrest and DNA damage-inducible protein GADD45 beta [K04402]
  TP53 (103591400): cellular tumor antigen p53 [K04451]
  AKT3 (103590279): RAC-gamma serine/threonine-protein kinase [K04456; EC 2.7.11.1]
  AKT1 (103596384): RAC-alpha serine/threonine-protein kinase [K04456; EC 2.7.11.1]
  AKT2 (103598325): RAC-beta serine/threonine-protein kinase isoform X1 [K04456; EC 2.7.11.1]
  103605698: RAC-gamma serine/threonine-protein kinase-like [K04456; EC 2.7.11.1]
  TCF7L1 (103585949): transcription factor 7-like 1 isoform X1 [K04490]
  TCF7L2 (103589124): transcription factor 7-like 2 isoform X1 [K04491]
  LEF1 (103593743): lymphoid enhancer-binding factor 1 isoform X1 [K04492]
  SMAD2 (103595293): mothers against decapentaplegic homolog 2 [K04500]
  SMAD4 (103600109): mothers against decapentaplegic homolog 4 isoform X1 [K04501]
  CCND1 (103607082): G1/S-specific cyclin-D1 [K04503]
  BCL2L1 (103594063): bcl-2-like protein 1 isoform X1 [K04570]
  TGFBR1 (103587310): TGF-beta receptor type-1 [K04674; EC 2.7.11.30]
  RPS6KB2 (103589982): ribosomal protein S6 kinase beta-2 isoform X1 [K04688; EC 2.7.11.1]
  RPS6KB1 (103595380): ribosomal protein S6 kinase beta-1 isoform X1 [K04688; EC 2.7.11.1]
  IGF1R (103595208): insulin-like growth factor 1 receptor isoform X1 [K05087; EC 2.7.10.1]
  MET (103597189): hepatocyte growth factor receptor [K05099; EC 2.7.10.1]
  HGF (103587362): hepatocyte growth factor isoform X1 [K05460]
  NFE2L2 (103591057): nuclear factor erythroid 2-related factor 2 [K05638]
  ACTG1 (103587384): actin, cytoplasmic 2 [K05692]
  103593038: actin, cytoplasmic 1 [K05692]
  PLCG2 (103591521): 1-phosphatidylinositol 4,5-bisphosphate phosphodiesterase gamma-2 [K05859; EC 3.1.4.11]
  SHC1 (103608197): SHC-transforming protein 1 isoform X1 [K06279]
  RB1 (103593663): retinoblastoma-associated protein [K06618]
  E2F3 (103590253): transcription factor E2F3 [K06620]
  CDKN2A (103608706): cyclin-dependent kinase inhibitor 2A isoform X1 [K06621]
  CDKN1A (103607313): cyclin-dependent kinase inhibitor 1 [K06625]
  MTOR (103601062): serine/threonine-protein kinase mTOR isoform X1 [K07203; EC 2.7.11.1]
  KRAS (103599501): GTPase KRas [K07827]
  NRAS (103589329): GTPase NRas [K07828]
  TGFA (103603040): protransforming growth factor alpha isoform X1 [K08774]
  ARAF (103594183): serine/threonine-protein kinase A-Raf [K08845; EC 2.7.11.1]
  CSNK1A1 (103597115): casein kinase I isoform alpha isoform X1 [K08957; EC 2.7.11.1]
  E2F2 (103590624): transcription factor E2F2 [K09389]
  GAB1 (103600981): GRB2-associated-binding protein 1 isoform X1 [K09593]
  DDB2 (103592096): DNA damage-binding protein 2 [K10140]
  KEAP1 (103581203): kelch-like ECH-associated protein 1 [K10456]
  ACTL6A (103586778): actin-like protein 6A [K11340]
  SMARCA4 (103591368): LOW QUALITY PROTEIN: transcription activator BRG1 [K11647; EC 5.6.2.-]
  SMARCB1 (103587149): SWI/SNF-related matrix-associated actin-dependent regulator of chromatin subfamily B member 1 isoform X1 [K11648]
  SMARCC1 (103590030): SWI/SNF complex subunit SMARCC1 isoform X1 [K11649]
  SMARCC2 (103594005): SWI/SNF complex subunit SMARCC2 isoform X1 [K11649]
  SMARCD3 (103585093): SWI/SNF-related matrix-associated actin-dependent regulator of chromatin subfamily D member 3 [K11650]
  SMARCD2 (103595638): SWI/SNF-related matrix-associated actin-dependent regulator of chromatin subfamily D member 2 isoform X1 [K11650]
  SMARCD1 (103598947): SWI/SNF-related matrix-associated actin-dependent regulator of chromatin subfamily D member 1 isoform X1 [K11650]
  103610632: SWI/SNF-related matrix-associated actin-dependent regulator of chromatin subfamily D member 3 [K11650]
  SMARCE1 (103600986): SWI/SNF-related matrix-associated actin-dependent regulator of chromatin subfamily E member 1 isoform X1 [K11651]
  ACTL6B (103596929): actin-like protein 6B isoform X1 [K11652]
  ARID1B (103588252): AT-rich interactive domain-containing protein 1B isoform X1 [K11653]
  ARID1A (103601771): AT-rich interactive domain-containing protein 1A isoform X1 [K11653]
  BRD7 (103594948): bromodomain-containing protein 7 [K11723]
  PBRM1 (103590350): protein polybromo-1 [K11757]
  ARID2 (103593169): AT-rich interactive domain-containing protein 2 [K11765]
  103599185: transforming growth factor beta-1 [K13375]
  103599191: transforming growth factor beta-1 [K13375]
  TGFB2 (103604625): transforming growth factor beta-2 isoform X1 [K13376]
  TGFB3 (103585960): transforming growth factor beta-3 [K13377]
  IGF2 (103595283): insulin-like growth factor II [K13769]
  BAK1 (103599851): bcl-2 homologous antagonist/killer [K14021]
  SHC2 (103600233): SHC-transforming protein 2 [K17447]
  SHC3 (103608083): SHC-transforming protein 3 [K17448]
  SHC4 (103587215): SHC-transforming protein 4 [K17449]
  E2F1 (103586861): transcription factor E2F1 [K17454]
  PRKCB (103592574): protein kinase C beta type isoform X1 [K19662; EC 2.7.11.13]
  103583388: protein kinase C gamma type [K19663; EC 2.7.11.13]
  PRKCG (103599669): protein kinase C gamma type [K19663; EC 2.7.11.13]
  103581816: thioredoxin reductase 3 [K22182; EC 1.8.1.9]
  103582087: thioredoxin reductase 2, mitochondrial-like [K22182; EC 1.8.1.9]
  TXNRD1 (103588576): thioredoxin reductase 1, cytoplasmic [K22182; EC 1.8.1.9]
  TXNRD2 (103608524): thioredoxin reductase 2, mitochondrial [K22182; EC 1.8.1.9]
  PHF10 (103604612): PHD finger protein 10 isoform X1 [K22197]
  DPF3 (103599670): zinc finger protein DPF3 isoform X1 [K22198]
  DPF1 (103607589): zinc finger protein neuro-d4 isoform X1 [K22198]
  SMAD3 (103590291): mothers against decapentaplegic homolog 3 isoform X1 [K23605]
  GSTP1 (103597997): glutathione S-transferase P [K23790; EC 2.5.1.18]

Name of this pathway: Hepatocellular carcinoma - Galeopterus variegatus (Sunda flying lemur)
KEGG pathway gvr05225
Class: Human Diseases > Cancer: specific types

Hepatocellular carcinoma (HCC) is a major type of primary liver cancer and one of the rare human neoplasms etiologically linked to viral factors. It has been shown that, after HBV/HCV infection and alcohol or aflatoxin B1 exposure, genetic and epigenetic changes occur. The recurrent mutated genes were found to be highly enriched in multiple key driver signaling processes, including telomere maintenance, TP53, cell cycle regulation, the Wnt/beta-catenin pathway (CTNNB1 and AXIN1), the phosphatidylinositol-3 kinase (PI3K)/AKT/mammalian target of rapamycin (mTOR) pathway. Recent studies using whole-exome sequencing have revealed recurrent mutations in new driver genes involved in the chromatin remodelling (ARID1A and ARID2) and the oxidative stress (NFE2L2) pathways.
